EMBL GEMs Aequorivita vladivostokensis KMM 3516: Transport
Organism: Aequorivita vladivostokensis KMM 3516
36 reactions and 24 genes.
The model file names no subsystems; reactions are grouped by the subsystem or pathway that their identifiers have in BiGG, VMH, KEGG or MetaCyc, so a group may be only a fragment of its pathway.

1. Adenosine transport in via proton symport
   Adenosine [extracellular space] + H+ [extracellular space] => Adenosine [cytosol] + H+ [cytosol]
   Genes: WP_045081200.1

2. Calcium efflux  via ABC system, EC 3.6.3, 3.6.3.8
   ATP [cytosol] + Calcium [cytosol] + H2O [cytosol] => ADP [cytosol] + H+ [cytosol] + Phosphate [cytosol] + Calcium [extracellular space]
   Genes: WP_045080077.1

3. Cadmium transport out via ABC system, EC 3.6.3.46
   ATP [cytosol] + Cadmium [cytosol] + H2O [cytosol] => ADP [cytosol] + H+ [cytosol] + Phosphate [cytosol] + Cadmium [extracellular space]
   Genes: WP_045079536.1 or WP_045081064.1

4. Cadminum transport out via antiport
   Cadmium [cytosol] + H+ [extracellular space] + Potassium [extracellular space] => H+ [cytosol] + Potassium [cytosol] + Cadmium [extracellular space]
   Genes: WP_045080377.1

5. Cobalt (Co+2) transport via diffusion (extracellular to cytoplasm)
   Co2+ [cytosol] <=> Co2+ [extracellular space]
   Genes: WP_045080857.1

6. Copper export via ATPase, EC 3.6.3.4
   ATP [cytosol] + Cu2+ [cytosol] + H2O [cytosol] => ADP [cytosol] + H+ [cytosol] + Phosphate [cytosol] + Cu2+ [extracellular space]
   Genes: WP_045079530.1 or WP_045079778.1 or WP_045079986.1

7. Cytidine transport in via proton symport
   Cytidine [extracellular space] + H+ [extracellular space] => Cytidine [cytosol] + H+ [cytosol]
   Genes: WP_045081200.1

8. D-alanine transport via proton symport
   D-Alanine [extracellular space] + H+ [extracellular space] <=> D-Alanine [cytosol] + H+ [cytosol]
   Genes: WP_045079802.1

9. Dodecanoate transport via proton symport
   Dodecanoate (n-C12:0) [periplasm] + H+ [periplasm] => Dodecanoate (n-C12:0) [cytosol] + H+ [cytosol]
   Genes: WP_045080872.1

10. Dihydroxyacetone transport via facilitated diffusion
   Dihydroxyacetone [extracellular space] <=> Dihydroxyacetone [cytosol]

11. D-serine transport via proton symport
   H+ [extracellular space] + D-Serine [extracellular space] <=> H+ [cytosol] + D-Serine [cytosol]
   Genes: WP_045079802.1

12. Iron (II) transport via ABC system
   ATP [cytosol] + H2O [cytosol] + Fe2+ [extracellular space] => ADP [cytosol] + Fe2+ [cytosol] + H+ [cytosol] + Phosphate [cytosol]
   Genes: WP_045080504.1

13. Iron  III  dicitrate transport via ABC system
   ATP [cytosol] + H2O [cytosol] + 2 Citrate [extracellular space] + Fe3+ [extracellular space] => ADP [cytosol] + 2 Citrate [cytosol] + Fe3+ [cytosol] + H+ [cytosol] + Phosphate [cytosol]
   Genes: WP_045078895.1

14. Glucose-6-phosphate transport via phosphate antiport
   2 Phosphate [cytosol] + D-Glucose 6-phosphate [extracellular space] => D-Glucose 6-phosphate [cytosol] + 2 Phosphate [extracellular space]

15. L glutamate transport via proton symport  reversible
   L-Glutamate [extracellular space] + H+ [extracellular space] <=> L-Glutamate [cytosol] + H+ [cytosol]
   Genes: WP_045080899.1

16. Na+/glutamate symport
   L-Glutamate [extracellular space] + Sodium [extracellular space] => L-Glutamate [cytosol] + Sodium [cytosol]
   Genes: WP_045080899.1

17. Hexadecanoate transport via proton symport
   H+ [periplasm] + Hexadecanoate (n-C16:0) [periplasm] => H+ [cytosol] + Hexadecanoate (n-C16:0) [cytosol]
   Genes: WP_045079733.1

18. Ydroxyphenylacetate transport in via proton symporter
   H+ [extracellular space] + 4-Hydroxyphenylacetate [extracellular space] <=> H+ [cytosol] + 4-Hydroxyphenylacetate [cytosol]

19. Potassium transport via uniport (facilitated diffusion)
   Potassium [extracellular space] => Potassium [cytosol]
   Genes: WP_045079706.1

20. L-leucine transport in via sodium symport
   L-Leucine [periplasm] + Sodium [periplasm] <=> L-Leucine [cytosol] + Sodium [cytosol]

21. L lysine transport out via proton antiport reversible
   L-Lysine [cytosol] + H+ [extracellular space] => H+ [cytosol] + L-Lysine [extracellular space]
   Genes: WP_045081460.1

22. Malate HNa lactate antiporter
   L-Lactate [cytosol] + Sodium [cytosol] + 2 H+ [extracellular space] + L-Malate [extracellular space] => 2 H+ [cytosol] + L-Malate [cytosol] + L-Lactate [extracellular space] + Sodium [extracellular space]
   Genes: WP_045079464.1

23. MAN1P transport inout via proton symport
   H+ [extracellular space] + D-Mannose 1-phosphate [extracellular space] <=> H+ [cytosol] + D-Mannose 1-phosphate [cytosol]

24. Magnesium transport in/out via permease (no H+)
   Magnesium [extracellular space] => Magnesium [cytosol]
   Genes: WP_045078871.1 or WP_045080857.1

25. Manganese transport via ABC system, EC 3.6.3.35
   ATP [cytosol] + H2O [cytosol] + Mn2+ [extracellular space] => ADP [cytosol] + H+ [cytosol] + Mn2+ [cytosol] + Phosphate [cytosol]
   Genes: WP_045080506.1 and WP_045080507.1 and WP_045080508.1 and WP_045080509.1

26. Nickel transport via ABC system, EC 3.6.3.24
   ATP [cytosol] + H2O [cytosol] + Nickel [extracellular space] => ADP [cytosol] + H+ [cytosol] + Nickel [cytosol] + Phosphate [cytosol]

27. O-antigen unit (O5) translocase
   H+ [periplasm] + Undecaprenyl diphosphate galactose-rhamnose-mannose-abequose-acetyl [cytosol] => H+ [cytosol] + Undecaprenyl diphosphate galactose-rhamnose-mannose-abequose-acetyl [periplasm]

28. O-antigen unit (O5) translocase
   Undecaprenyl diphosphate galactose-rhamnose-mannose-abequose-acetyl [periplasm] => Undecaprenyl diphosphate galactose-rhamnose-mannose-abequose-acetyl [extracellular space]

29. L phenylalanine reversible transport via proton symport
   H+ [extracellular space] + L-Phenylalanine [extracellular space] <=> H+ [cytosol] + L-Phenylalanine [cytosol]

30. O Phospho L serine transport in via proton symport
   H+ [extracellular space] + O-Phospho-L-serine [extracellular space] <=> H+ [cytosol] + O-Phospho-L-serine [cytosol]

31. Sulfate transport in via proton symport
   H+ [extracellular space] + Sulfate [extracellular space] => H+ [cytosol] + Sulfate [cytosol]
   Genes: WP_045081471.1

32. Spermidine transport via ABC system, EC 3.6.3.31
   ATP [cytosol] + H2O [cytosol] + Spermidine [extracellular space] => ADP [cytosol] + H+ [cytosol] + Phosphate [cytosol] + Spermidine [cytosol]

33. Sulfur diffusion
   Sulfur [extracellular space] <=> Sulfur [cytosol]
   Genes: none (spontaneous)

34. Thymidine transport in via proton symport
   H+ [extracellular space] + Thymidine [extracellular space] => H+ [cytosol] + Thymidine [cytosol]
   Genes: WP_045081200.1

35. Tetradecanoate transport via proton symport
   H+ [periplasm] + Tetradecanoate (n-C14:0) [periplasm] => H+ [cytosol] + Tetradecanoate (n-C14:0) [cytosol]
   Genes: WP_045080872.1

36. Zinc transport out via antiport
   Zinc [cytosol] + H+ [extracellular space] + Potassium [extracellular space] => H+ [cytosol] + Potassium [cytosol] + Zinc [extracellular space]
   Genes: WP_045080377.1

Genes: WP_045081200.1, WP_045080077.1, WP_045079536.1, WP_045081064.1, WP_045080377.1, WP_045080857.1, WP_045079530.1, WP_045079778.1, WP_045079986.1, WP_045079802.1, WP_045080872.1, WP_045080504.1, WP_045078895.1, WP_045080899.1, WP_045079733.1, WP_045079706.1, WP_045081460.1, WP_045079464.1, WP_045078871.1, WP_045080506.1, WP_045080507.1, WP_045080508.1, WP_045080509.1, WP_045081471.1